Transport, Inner Membrane in Rufibacter radiotolerans
Subsystem of KBase model GCF_001078055.1, a genome-scale metabolic model of Rufibacter radiotolerans. It holds 11 reactions and 6 genes.
The model file names no subsystems; reactions are grouped by the subsystem or pathway that their identifiers have in BiGG, VMH, KEGG or MetaCyc, so a group may be only a fragment of its pathway.

reaction | equation | compartment | EC | gene rule | PMID
rxn05298_c0: Na+/glutamate symport | L-Glutamate [extracellular space] + Na+ [extracellular space] <=> L-Glutamate [cytosol] + Na+ [cytosol] | several | - | TH63_RS02090 | -
rxn10154_c0: succinate transport via proton symport (2 H) | Succinate [extracellular space] + 2 H+ [extracellular space] <=> Succinate [cytosol] + 2 H+ [cytosol] | several | - | TH63_RS08595 | -
rxn05175_c0: spermidine transport via ABC system | H2O [cytosol] + ATP [cytosol] + Spermidine [extracellular space] => ADP [cytosol] + Phosphate [cytosol] + H+ [cytosol] + Spermidine [cytosol] | several | 3.6.3.31 | TH63_RS13755 | -
rxn05163_c0: putrescine transport via ABC system | H2O [cytosol] + ATP [cytosol] + Putrescine [extracellular space] => ADP [cytosol] + Phosphate [cytosol] + H+ [cytosol] + Putrescine [cytosol] | several | 3.6.3.31 | TH63_RS13755 | -
rxn05574_c0: D-glucuronate transport via proton symport, reversible | H+ [extracellular space] + Glucuronate [extracellular space] <=> H+ [cytosol] + Glucuronate [cytosol] | several | 2.A.1.14.- | TH63_RS04515 | -
rxn05673_c0: D-galacturonate transport via proton symport, reversible | H+ [extracellular space] + D-Galacturonate [extracellular space] <=> H+ [cytosol] + D-Galacturonate [cytosol] | several | 2.A.1.14.- | TH63_RS04515 | -
rxn05566_c0: D-galactose transport in via proton symport | H+ [extracellular space] + Galactose [extracellular space] <=> H+ [cytosol] + Galactose [cytosol] | several | - | TH63_RS14830 | -
rxn10152_c0: Fumarate transport via proton symport (2 H) | 2 H+ [extracellular space] + Fumarate [extracellular space] <=> 2 H+ [cytosol] + Fumarate [cytosol] | several | - | TH63_RS08595 | -
rxn10153_c0: Malate transport via proton symport (2 H) | 2 H+ [extracellular space] + L-Malate [extracellular space] <=> 2 H+ [cytosol] + L-Malate [cytosol] | several | - | TH63_RS08595 | -
rxn10151_c0: Aspartate transport via proton symport (2 H) | L-Aspartate [extracellular space] + 2 H+ [extracellular space] <=> L-Aspartate [cytosol] + 2 H+ [cytosol] | several | - | TH63_RS08595 | -
rxn05646_c0: L-rhamnose transport via proton symport | H+ [extracellular space] + L-Rhamnose [extracellular space] <=> H+ [cytosol] + L-Rhamnose [cytosol] | several | - | TH63_RS10710 | -

Genes: TH63_RS02090, TH63_RS08595, TH63_RS13755, TH63_RS04515, TH63_RS14830, TH63_RS10710